GMP biosynthesis in Orenia marismortui

Class: Purine metabolism. Proteins placed by automatic annotation (unreviewed entries).

Sub-pathway: GMP from XMP (L-Gln route)
Step 1 of 1: GMP synthase (glutamine-hydrolyzing) (EC 6.3.5.2). Genes: guaA (C7959_11744, A0A4R8H7L6)
  XMP + L-glutamine + ATP + H2O = GMP + L-glutamate + AMP + diphosphate + 2 H(+) [RHEA:11680]
